Organism: Seonamhaeicola maritimus. Proteins placed by automatic annotation (unreviewed entries).

Sub-pathway: FAD from FMN
Step 1 of 1: FAD synthase (EC 2.7.7.2); riboflavin kinase (EC 2.7.1.26). Genes: FUA22_10350 (A0A5C7GHD0)
  FMN + ATP + H(+) = FAD + diphosphate [RHEA:17237]
  riboflavin + ATP = FMN + ADP + H(+) [RHEA:14357]

Pathway: FAD biosynthesis (cofactor biosynthesis) in Seonamhaeicola maritimus.
